Bacterial chemotaxis - Clostridium tagluense
KEGG pathway ctag02030
Organism: Clostridium tagluense (Prokaryotes > Bacteria > Clostridia > Clostridium)
Derived from the reference map by orthology, which does not show that the pathway is active here.
Class: Cellular Processes > Cell motility

Chemotaxis is the process by which cells sense chemical gradients in their environment and then move towards more favorable conditions. In chemotaxis, events at the receptors control autophosphorylation of the CheA histidine kinase, and the phosphohistidine is the substrate for the response regulator CheY, which catalyzes the transfer of the phosphoryl group to a conserved aspartate. The resulting CheY-P can interact with the switch mechanism in the motor. This interaction causes a change in behavior, such as in direction or speed of rotation of flagella.

Interactions and regulation (reference wiring, genes placed by orthology):
LL095_02255 [cheA]/LL095_15270 [cheA] activates LL095_02225 [cheY] group (LL095_02225 [cheY], LL095_02260 [cheY], LL095_09515 [cheY], LL095_10875 [cheY], LL095_10880 [cheY], LL095_15260 [cheY]), LL095_02235 [cheB]/LL095_15280 [cheB] and LL095_05625 [cheV] by phosphorylation.
LL095_02235 [cheB]/LL095_15280 [cheB] activates and inhibits LL095_02245 [mcp] group (LL095_02245 [mcp], LL095_02925 [mcp], LL095_02955 [mcp], LL095_03305 [mcp], LL095_04120 [mcp], LL095_04190 [mcp], LL095_04990 [mcp], LL095_06945 [mcp], LL095_07565 [mcp], LL095_08110 [mcp], LL095_10360 [mcp], LL095_10410 [mcp], LL095_12815 [mcp], LL095_18655 [mcp], LL095_22785 [mcp]) by demethylation.
LL095_02245 [mcp] group activates the complex of LL095_02250 [cheW]/LL095_15255 [cheW]/LL095_15290 [cheW] + LL095_02255 [cheA]/LL095_15270 [cheA].
LL095_02225 [cheY] group acts indirectly on the complex of fliY + fliM + fliG.
LL095_02225 [cheY] group dissociates from LL095_15265 [cheC].
LL095_15265 [cheC] binds LL095_15285 [cheD].
LL095_15285 [cheD] activates LL095_02245 [mcp] group.
The complex of fliY + fliM + fliG acts indirectly on the complex of LL095_04800 [motA]/LL095_15040 [motA]/LL095_16775 [motA] + LL095_04795 [motB]/LL095_15035 [motB]/LL095_16770 [motB].
LL095_02240 [cheR]/LL095_15275 [cheR] activates and inhibits LL095_02245 [mcp] group by methylation.
LL095_10405 [cheX] inhibits LL095_02225 [cheY] group by dephosphorylation.
fliY inhibits LL095_02225 [cheY] group by dephosphorylation.
D-Ribose activates rbsB.
D-Galactose activates mglB/LL095_16745 [mglB].

Genes:
LL095_02225: response regulator [K03413]
LL095_02235: chemotaxis response regulator protein-glutamate methylesterase [K03412; EC 3.1.1.61, 3.5.1.44]
LL095_02240: protein-glutamate O-methyltransferase CheR [K00575; EC 2.1.1.80]
LL095_02245: methyl-accepting chemotaxis protein [K03406]
LL095_02250: chemotaxis protein CheW [K03408]
LL095_02255: chemotaxis protein CheA [K03407; EC 2.7.13.3]
LL095_02260: response regulator [K03413]
LL095_02925: methyl-accepting chemotaxis protein [K03406]
LL095_02955: methyl-accepting chemotaxis protein [K03406]
LL095_03305: methyl-accepting chemotaxis protein [K03406]
LL095_04120: methyl-accepting chemotaxis protein [K03406]
LL095_04190: methyl-accepting chemotaxis protein [K03406]
LL095_04795: OmpA family protein [K02557]
LL095_04800: flagellar motor protein [K02556]
LL095_04990: methyl-accepting chemotaxis protein [K03406]
LL095_05625: chemotaxis protein [K03415]
LL095_06945: methyl-accepting chemotaxis protein [K03406]
LL095_07565: methyl-accepting chemotaxis protein [K03406]
LL095_08110: methyl-accepting chemotaxis protein [K03406]
LL095_09515: response regulator [K03413]
LL095_10360: methyl-accepting chemotaxis protein [K03406]
LL095_10405: chemotaxis protein CheX [K03409]
LL095_10410: methyl-accepting chemotaxis protein [K03406]
LL095_10875: response regulator [K03413]
LL095_10880: response regulator [K03413]
rbsB (LL095_12625): ribose ABC transporter substrate-binding protein RbsB [K10439]
LL095_12815: methyl-accepting chemotaxis protein [K03406]
LL095_15035: OmpA family protein [K02557]
LL095_15040: motility protein A [K02556]
fliG (LL095_15085): flagellar motor switch protein FliG [K02410]
fliY (LL095_15245): flagellar motor switch phosphatase FliY [K02417]
fliM (LL095_15250): flagellar motor switch protein FliM [K02416]
LL095_15255: chemotaxis protein CheW [K03408]
LL095_15260: response regulator [K03413]
LL095_15265: chemotaxis protein CheC [K03410]
LL095_15270: chemotaxis protein CheA [K03407; EC 2.7.13.3]
LL095_15275: protein-glutamate O-methyltransferase CheR [K00575; EC 2.1.1.80]
LL095_15280: chemotaxis response regulator protein-glutamate methylesterase [K03412; EC 3.1.1.61, 3.5.1.44]
LL095_15285: chemotaxis protein CheD [K03411; EC 3.5.1.44]
LL095_15290: chemotaxis protein CheW [K03408]
LL095_16745: galactose ABC transporter substrate-binding protein [K10540]
mglB (LL095_16750): galactose/glucose ABC transporter substrate-binding protein MglB [K10540]
LL095_16770: chemotaxis protein MotB [K02557]
LL095_16775: motility protein A [K02556]
LL095_18655: methyl-accepting chemotaxis protein [K03406]
LL095_22785: methyl-accepting chemotaxis protein [K03406]

Compounds on the reference map, across all species:
L-Aspartate; Dipeptide; D-Ribose; D-Galactose; Maltose; Serine

Related pathways:
Flagellar assembly
